Clusters of the STRING functional association network
Organism: Aegilops tauschii

Reverse transcriptase/Diguanylate cyclase domain, and Integrase, catalytic core: A0A452XBN0 (Reverse transcriptase domain-containing protein); A0A452XF62 (Reverse transcriptase domain-containing protein); A0A452XMS6 (Integrase catalytic domain-containing protein); A0A452XPT5 (Integrase catalytic domain-containing protein); A0A452XPU9 (Uncharacterized protein); A0A452Z4F3 (Uncharacterized protein); A0A453AMQ4 (Reverse transcriptase domain-containing protein); A0A453D1X9 (Uncharacterized protein); A0A453DEU1 (Integrase catalytic domain-containing protein); A0A453FKD9 (RT_RNaseH_2 domain-containing protein); A0A453GHZ2 (Reverse transcriptase domain-containing protein); A0A453H8J2 (Reverse transcriptase domain-containing protein); A0A453HE54 (Integrase catalytic domain-containing protein); A0A453HXS9 (Reverse transcriptase domain-containing protein); A0A453I6G9 (Uncharacterized protein); A0A453IF39 (Integrase_H2C2 domain-containing protein); A0A453JGS9 (Integrase catalytic domain-containing protein); A0A453JGT4 (Integrase catalytic domain-containing protein); A0A453KBC2 (Uncharacterized protein); A0A453LC63 (Reverse transcriptase domain-containing protein); A0A453LS40 (Reverse transcriptase domain-containing protein); A0A453LX27 (Reverse transcriptase domain-containing protein); A0A453NCV8 (Reverse transcriptase domain-containing protein); A0A453NXT5 (Uncharacterized protein); A0A453NYB6 (Integrase catalytic domain-containing protein); A0A453PBY5 (Reverse transcriptase domain-containing protein); A0A453PNP6 (Reverse transcriptase domain-containing protein); A0A453QY43 (Reverse transcriptase domain-containing protein); A0A453RCQ9 (RT_RNaseH_2 domain-containing protein); A0A453RS25 (Integrase catalytic domain-containing protein); A0A453RTK7 (RT_RNaseH_2 domain-containing protein); A0A453T401 (Integrase catalytic domain-containing protein)
Reverse transcriptase/Diguanylate cyclase domain, and Integrase, catalytic core: A0A452XBN0 (Reverse transcriptase domain-containing protein); A0A452XF62 (Reverse transcriptase domain-containing protein); A0A452XMS6 (Integrase catalytic domain-containing protein); A0A452XPT5 (Integrase catalytic domain-containing protein); A0A452XPU9 (Uncharacterized protein); A0A452Z4F3 (Uncharacterized protein); A0A453AMQ4 (Reverse transcriptase domain-containing protein); A0A453D1X9 (Uncharacterized protein); A0A453DEU1 (Integrase catalytic domain-containing protein); A0A453FKD9 (RT_RNaseH_2 domain-containing protein); A0A453GHZ2 (Reverse transcriptase domain-containing protein); A0A453H8J2 (Reverse transcriptase domain-containing protein); A0A453HE54 (Integrase catalytic domain-containing protein); A0A453HXS9 (Reverse transcriptase domain-containing protein); A0A453I6G9 (Uncharacterized protein); A0A453IF39 (Integrase_H2C2 domain-containing protein); A0A453JGS9 (Integrase catalytic domain-containing protein); A0A453KBC2 (Uncharacterized protein); A0A453LC63 (Reverse transcriptase domain-containing protein); A0A453LS40 (Reverse transcriptase domain-containing protein); A0A453LX27 (Reverse transcriptase domain-containing protein); A0A453NXT5 (Uncharacterized protein); A0A453PBY5 (Reverse transcriptase domain-containing protein); A0A453QY43 (Reverse transcriptase domain-containing protein); A0A453RS25 (Integrase catalytic domain-containing protein); A0A453RTK7 (RT_RNaseH_2 domain-containing protein); A0A453T401 (Integrase catalytic domain-containing protein)
Mixed, incl. Reverse transcriptase/Diguanylate cyclase domain, and Integrase core domain: A0A452XBN0 (Reverse transcriptase domain-containing protein); A0A452XF62 (Reverse transcriptase domain-containing protein); A0A452XPT5 (Integrase catalytic domain-containing protein); A0A452Z4F3 (Uncharacterized protein); A0A453AMQ4 (Reverse transcriptase domain-containing protein); A0A453D1X9 (Uncharacterized protein); A0A453GHZ2 (Reverse transcriptase domain-containing protein); A0A453H8J2 (Reverse transcriptase domain-containing protein); A0A453HE54 (Integrase catalytic domain-containing protein); A0A453I6G9 (Uncharacterized protein); A0A453IF39 (Integrase_H2C2 domain-containing protein); A0A453JGS9 (Integrase catalytic domain-containing protein); A0A453KBC2 (Uncharacterized protein); A0A453LC63 (Reverse transcriptase domain-containing protein); A0A453LS40 (Reverse transcriptase domain-containing protein); A0A453LX27 (Reverse transcriptase domain-containing protein); A0A453NXT5 (Uncharacterized protein); A0A453PBY5 (Reverse transcriptase domain-containing protein); A0A453RS25 (Integrase catalytic domain-containing protein); A0A453RTK7 (RT_RNaseH_2 domain-containing protein); A0A453T401 (Integrase catalytic domain-containing protein)
Mixed, incl. Reverse transcriptase/Diguanylate cyclase domain, and Integrase core domain: A0A452XBN0 (Reverse transcriptase domain-containing protein); A0A452XPT5 (Integrase catalytic domain-containing protein); A0A452Z4F3 (Uncharacterized protein); A0A453AMQ4 (Reverse transcriptase domain-containing protein); A0A453D1X9 (Uncharacterized protein); A0A453GHZ2 (Reverse transcriptase domain-containing protein); A0A453I6G9 (Uncharacterized protein); A0A453KBC2 (Uncharacterized protein); A0A453LX27 (Reverse transcriptase domain-containing protein); A0A453RS25 (Integrase catalytic domain-containing protein); A0A453RTK7 (RT_RNaseH_2 domain-containing protein); A0A453T401 (Integrase catalytic domain-containing protein)
Mixed, incl. Integrase core domain, and Reverse transcriptase/retrotransposon-derived protein, RNase H-like domain: A0A452XBN0 (Reverse transcriptase domain-containing protein); A0A452XPT5 (Integrase catalytic domain-containing protein); A0A452Z4F3 (Uncharacterized protein); A0A453AMQ4 (Reverse transcriptase domain-containing protein); A0A453GHZ2 (Reverse transcriptase domain-containing protein); A0A453RS25 (Integrase catalytic domain-containing protein); A0A453RTK7 (RT_RNaseH_2 domain-containing protein)
Integrase zinc-binding domain, and Reverse transcriptase/Diguanylate cyclase domain: A0A453D1X9 (Uncharacterized protein); A0A453I6G9 (Uncharacterized protein); A0A453KBC2 (Uncharacterized protein); A0A453LX27 (Reverse transcriptase domain-containing protein); A0A453T401 (Integrase catalytic domain-containing protein)
Integrase zinc-binding domain, and Reverse transcriptase/Diguanylate cyclase domain: A0A453H8J2 (Reverse transcriptase domain-containing protein); A0A453IF39 (Integrase_H2C2 domain-containing protein); A0A453JGS9 (Integrase catalytic domain-containing protein); A0A453NXT5 (Uncharacterized protein); A0A453PBY5 (Reverse transcriptase domain-containing protein)
Reverse transcriptase/retrotransposon-derived protein, RNase H-like domain, and DDE transposase retroviral integrase sub-family: A0A453JGT4 (Integrase catalytic domain-containing protein); A0A453NCV8 (Reverse transcriptase domain-containing protein); A0A453NYB6 (Integrase catalytic domain-containing protein); A0A453PNP6 (Reverse transcriptase domain-containing protein); A0A453RCQ9 (RT_RNaseH_2 domain-containing protein)
Reverse transcriptase/retrotransposon-derived protein, RNase H-like domain, and Reverse transcriptase/Diguanylate cyclase domain: A0A453A0F2 (Integrase catalytic domain-containing protein); A0A453C5F0 (Uncharacterized protein); A0A453ES16 (Reverse transcriptase domain-containing protein); A0A453I8C0 (Reverse transcriptase domain-containing protein); A0A453NCY0 (Integrase catalytic domain-containing protein)
Integrase zinc-binding domain, and Chromatin organization modifier domain: A0A453BEM2 (Chromo domain-containing protein); A0A453CRC1 (Integrase catalytic domain-containing protein); A0A453D0P3 (Reverse transcriptase domain-containing protein); A0A453DEV1 (Reverse transcriptase domain-containing protein); A0A453RBY7 (Integrase catalytic domain-containing protein)
Ferredoxin--NADP reductase, and Ferredoxin [2Fe-2S], plant: A0A453H3B3 (2Fe-2S ferredoxin-type domain-containing protein); A0A453LZR2 (Ferredoxin--NADP reductase, chloroplastic); A0A453MPT3 (Ferredoxin--NADP reductase, chloroplastic); A0A453QC93 (Ferredoxin--NADP reductase, chloroplastic); A0A453S4E8 (Ferredoxin)
Integrase zinc-binding domain, and Reverse transcriptase/retrotransposon-derived protein, RNase H-like domain: A0A452Y0D6 (Reverse transcriptase domain-containing protein); A0A453E1F7 (Integrase catalytic domain-containing protein); A0A453EUZ4 (Reverse transcriptase domain-containing protein); A0A453JGH4 (Reverse transcriptase domain-containing protein); A0A453PF78 (Integrase catalytic domain-containing protein); A0A453QLH8 (Uncharacterized protein)
Reverse transcriptase, RNase H-like domain, and LDOC1-related: A0A452YJ10 (Reverse transcriptase domain-containing protein); A0A453D1W1 (Uncharacterized protein); A0A453D8R9 (RT_RNaseH domain-containing protein); A0A453G2D1 (Uncharacterized protein); A0A453RPH4 (Uncharacterized protein)
Mixed, incl. Chromo/chromo shadow domain, and Integrase, catalytic core: A0A452XHI3 (Integrase catalytic domain-containing protein); A0A452Z4F1 (Uncharacterized protein); A0A453D8N5 (Chromo domain-containing protein); A0A453EA56 (Uncharacterized protein); A0A453EU58 (Uncharacterized protein); A0A453I0P4 (Integrase catalytic domain-containing protein); A0A453JK49 (Uncharacterized protein); A0A453KNB5 (Uncharacterized protein); A0A453P315 (Uncharacterized protein); A0A453QY79 (Integrase catalytic domain-containing protein); A0A453S0K4 (Uncharacterized protein)
Chromo-like domain superfamily, and Integrase, catalytic core: A0A452XHI3 (Integrase catalytic domain-containing protein); A0A452Z4F1 (Uncharacterized protein); A0A453EA56 (Uncharacterized protein); A0A453JK49 (Uncharacterized protein); A0A453QY79 (Integrase catalytic domain-containing protein)
G0 and Early G1, and Myb domain: A0A452Y297 (HTH myb-type domain-containing protein); A0A452Y2B6 (Uncharacterized protein); A0A452Y792 (Uncharacterized protein); A0A452YB02 (Uncharacterized protein); A0A452YK51 (Uncharacterized protein); A0A452YWP7 (Uncharacterized protein); A0A452Z9B5 (Uncharacterized protein); A0A452ZDR8 (HTH myb-type domain-containing protein); A0A452ZHX3 (CRC domain-containing protein); A0A452ZYE4 (Uncharacterized protein); A0A453A2D0 (CRC domain-containing protein); A0A453A2E5 (Uncharacterized protein); A0A453AGX3 (Uncharacterized protein); A0A453AS93 (CRC domain-containing protein); A0A453AZM0 (HTH myb-type domain-containing protein); A0A453B0X1 (Uncharacterized protein); A0A453BIX9 (Uncharacterized protein); A0A453BNL2 (Uncharacterized protein); A0A453BYD3 (E2F_TDP domain-containing protein); A0A453DGD0 (CRC domain-containing protein); A0A453DSZ8 (Uncharacterized protein); A0A453DTG7 (Uncharacterized protein); A0A453DWK5 (Uncharacterized protein); A0A453E603 (SANT domain-containing protein); A0A453EGP8 (Uncharacterized protein); A0A453EHU3 (Uncharacterized protein); A0A453F3Q6 (Uncharacterized protein); A0A453F3T2 (Uncharacterized protein); A0A453FJY6 (CRC domain-containing protein); A0A453FXN6 (Uncharacterized protein); A0A453FYA2 (Uncharacterized protein); A0A453H343 (CRC domain-containing protein); A0A453H8C2 (Uncharacterized protein); A0A453HZE3 (Uncharacterized protein); A0A453I7H4 (HTH myb-type domain-containing protein); A0A453ISE1 (Uncharacterized protein); A0A453JEV0 (DIRP domain-containing protein); A0A453JQV2 (CRC domain-containing protein); A0A453JQV5 (CRC domain-containing protein); A0A453K8B0 (Uncharacterized protein); A0A453K9A3 (E2F_TDP domain-containing protein); A0A453LET9 (Uncharacterized protein); A0A453LFJ8 (Uncharacterized protein); A0A453LVD4 (Uncharacterized protein); A0A453LVS4 (Uncharacterized protein); A0A453MEJ0 (Uncharacterized protein); A0A453MVI4 (Peptidase_S9 domain-containing protein); A0A453NF98 (Uncharacterized protein); A0A453NUQ8 (Uncharacterized protein); A0A453NYS2 (E2F_TDP domain-containing protein); A0A453PDI1 (Uncharacterized protein); A0A453QT36 (Peptidase_S9 domain-containing protein); A0A453QUC0 (Uncharacterized protein); A0A453RNE7 (Uncharacterized protein); A0A453S884 (CRC domain-containing protein); A0A453SNG2 (Uncharacterized protein); A0A453SWD1 (Uncharacterized protein)
Mixed, incl. G0 and Early G1, and Regulation of cytokinesis: A0A452Y297 (HTH myb-type domain-containing protein); A0A452Y2B6 (Uncharacterized protein); A0A452Y792 (Uncharacterized protein); A0A452YB02 (Uncharacterized protein); A0A452YK51 (Uncharacterized protein); A0A452YWP7 (Uncharacterized protein); A0A452Z9B5 (Uncharacterized protein); A0A452ZDR8 (HTH myb-type domain-containing protein); A0A452ZHX3 (CRC domain-containing protein); A0A452ZYE4 (Uncharacterized protein); A0A453A2D0 (CRC domain-containing protein); A0A453A2E5 (Uncharacterized protein); A0A453AGX3 (Uncharacterized protein); A0A453AS93 (CRC domain-containing protein); A0A453AZM0 (HTH myb-type domain-containing protein); A0A453B0X1 (Uncharacterized protein); A0A453BIX9 (Uncharacterized protein); A0A453BNL2 (Uncharacterized protein); A0A453BYD3 (E2F_TDP domain-containing protein); A0A453DGD0 (CRC domain-containing protein); A0A453DSZ8 (Uncharacterized protein); A0A453DTG7 (Uncharacterized protein); A0A453DWK5 (Uncharacterized protein); A0A453E603 (SANT domain-containing protein); A0A453EHU3 (Uncharacterized protein); A0A453F3T2 (Uncharacterized protein); A0A453FJY6 (CRC domain-containing protein); A0A453FXN6 (Uncharacterized protein); A0A453FYA2 (Uncharacterized protein); A0A453H343 (CRC domain-containing protein); A0A453H8C2 (Uncharacterized protein); A0A453HZE3 (Uncharacterized protein); A0A453I7H4 (HTH myb-type domain-containing protein); A0A453ISE1 (Uncharacterized protein); A0A453JEV0 (DIRP domain-containing protein); A0A453JQV2 (CRC domain-containing protein); A0A453JQV5 (CRC domain-containing protein); A0A453K8B0 (Uncharacterized protein); A0A453K9A3 (E2F_TDP domain-containing protein); A0A453LET9 (Uncharacterized protein); A0A453LFJ8 (Uncharacterized protein); A0A453LVD4 (Uncharacterized protein); A0A453LVS4 (Uncharacterized protein); A0A453MEJ0 (Uncharacterized protein); A0A453MVI4 (Peptidase_S9 domain-containing protein); A0A453NUQ8 (Uncharacterized protein); A0A453NYS2 (E2F_TDP domain-containing protein); A0A453PDI1 (Uncharacterized protein); A0A453QT36 (Peptidase_S9 domain-containing protein); A0A453RNE7 (Uncharacterized protein); A0A453S884 (CRC domain-containing protein); A0A453SNG2 (Uncharacterized protein)
Mixed, incl. G0 and Early G1, and Regulation of cytokinesis: A0A452Y297 (HTH myb-type domain-containing protein); A0A452Y2B6 (Uncharacterized protein); A0A452Y792 (Uncharacterized protein); A0A452YB02 (Uncharacterized protein); A0A452YK51 (Uncharacterized protein); A0A452YWP7 (Uncharacterized protein); A0A452Z9B5 (Uncharacterized protein); A0A452ZHX3 (CRC domain-containing protein); A0A452ZYE4 (Uncharacterized protein); A0A453A2D0 (CRC domain-containing protein); A0A453A2E5 (Uncharacterized protein); A0A453AGX3 (Uncharacterized protein); A0A453AS93 (CRC domain-containing protein); A0A453AZM0 (HTH myb-type domain-containing protein); A0A453BIX9 (Uncharacterized protein); A0A453BNL2 (Uncharacterized protein); A0A453BYD3 (E2F_TDP domain-containing protein); A0A453DGD0 (CRC domain-containing protein); A0A453DTG7 (Uncharacterized protein); A0A453DWK5 (Uncharacterized protein); A0A453E603 (SANT domain-containing protein); A0A453EHU3 (Uncharacterized protein); A0A453FJY6 (CRC domain-containing protein); A0A453FXN6 (Uncharacterized protein); A0A453FYA2 (Uncharacterized protein); A0A453H343 (CRC domain-containing protein); A0A453HZE3 (Uncharacterized protein); A0A453I7H4 (HTH myb-type domain-containing protein); A0A453ISE1 (Uncharacterized protein); A0A453JEV0 (DIRP domain-containing protein); A0A453JQV2 (CRC domain-containing protein); A0A453JQV5 (CRC domain-containing protein); A0A453K8B0 (Uncharacterized protein); A0A453K9A3 (E2F_TDP domain-containing protein); A0A453LFJ8 (Uncharacterized protein); A0A453LVD4 (Uncharacterized protein); A0A453MEJ0 (Uncharacterized protein); A0A453MVI4 (Peptidase_S9 domain-containing protein); A0A453NUQ8 (Uncharacterized protein); A0A453NYS2 (E2F_TDP domain-containing protein); A0A453PDI1 (Uncharacterized protein); A0A453QT36 (Peptidase_S9 domain-containing protein); A0A453RNE7 (Uncharacterized protein); A0A453S884 (CRC domain-containing protein); A0A453SNG2 (Uncharacterized protein)
G0 and Early G1, and Regulation of cytokinesis: A0A452Y297 (HTH myb-type domain-containing protein); A0A452Y2B6 (Uncharacterized protein); A0A452Y792 (Uncharacterized protein); A0A452YB02 (Uncharacterized protein); A0A452YK51 (Uncharacterized protein); A0A452Z9B5 (Uncharacterized protein); A0A452ZHX3 (CRC domain-containing protein); A0A453A2D0 (CRC domain-containing protein); A0A453A2E5 (Uncharacterized protein); A0A453AS93 (CRC domain-containing protein); A0A453AZM0 (HTH myb-type domain-containing protein); A0A453BIX9 (Uncharacterized protein); A0A453BNL2 (Uncharacterized protein); A0A453BYD3 (E2F_TDP domain-containing protein); A0A453DGD0 (CRC domain-containing protein); A0A453DTG7 (Uncharacterized protein); A0A453DWK5 (Uncharacterized protein); A0A453E603 (SANT domain-containing protein); A0A453EHU3 (Uncharacterized protein); A0A453FJY6 (CRC domain-containing protein); A0A453H343 (CRC domain-containing protein); A0A453HZE3 (Uncharacterized protein); A0A453I7H4 (HTH myb-type domain-containing protein); A0A453ISE1 (Uncharacterized protein); A0A453JEV0 (DIRP domain-containing protein); A0A453JQV2 (CRC domain-containing protein); A0A453JQV5 (CRC domain-containing protein); A0A453K8B0 (Uncharacterized protein); A0A453K9A3 (E2F_TDP domain-containing protein); A0A453LFJ8 (Uncharacterized protein); A0A453LVD4 (Uncharacterized protein); A0A453MEJ0 (Uncharacterized protein); A0A453MVI4 (Peptidase_S9 domain-containing protein); A0A453NUQ8 (Uncharacterized protein); A0A453NYS2 (E2F_TDP domain-containing protein); A0A453PDI1 (Uncharacterized protein); A0A453QT36 (Peptidase_S9 domain-containing protein); A0A453RNE7 (Uncharacterized protein); A0A453S884 (CRC domain-containing protein); A0A453SNG2 (Uncharacterized protein)
G0 and Early G1, and E2F transcription factor CC-MB domain: A0A452Y297 (HTH myb-type domain-containing protein); A0A452Y792 (Uncharacterized protein); A0A452YB02 (Uncharacterized protein); A0A452Z9B5 (Uncharacterized protein); A0A452ZHX3 (CRC domain-containing protein); A0A453A2D0 (CRC domain-containing protein); A0A453A2E5 (Uncharacterized protein); A0A453AS93 (CRC domain-containing protein); A0A453BIX9 (Uncharacterized protein); A0A453BNL2 (Uncharacterized protein); A0A453BYD3 (E2F_TDP domain-containing protein); A0A453DGD0 (CRC domain-containing protein); A0A453DTG7 (Uncharacterized protein); A0A453DWK5 (Uncharacterized protein); A0A453E603 (SANT domain-containing protein); A0A453EHU3 (Uncharacterized protein); A0A453FJY6 (CRC domain-containing protein); A0A453H343 (CRC domain-containing protein); A0A453HZE3 (Uncharacterized protein); A0A453ISE1 (Uncharacterized protein); A0A453JEV0 (DIRP domain-containing protein); A0A453JQV2 (CRC domain-containing protein); A0A453JQV5 (CRC domain-containing protein); A0A453K9A3 (E2F_TDP domain-containing protein); A0A453LFJ8 (Uncharacterized protein); A0A453LVD4 (Uncharacterized protein); A0A453MEJ0 (Uncharacterized protein); A0A453MVI4 (Peptidase_S9 domain-containing protein); A0A453NUQ8 (Uncharacterized protein); A0A453NYS2 (E2F_TDP domain-containing protein); A0A453PDI1 (Uncharacterized protein); A0A453RNE7 (Uncharacterized protein); A0A453S884 (CRC domain-containing protein); A0A453SNG2 (Uncharacterized protein)
G0 and Early G1, and E2F transcription factor CC-MB domain: A0A452Y792 (Uncharacterized protein); A0A452YB02 (Uncharacterized protein); A0A452Z9B5 (Uncharacterized protein); A0A452ZHX3 (CRC domain-containing protein); A0A453A2D0 (CRC domain-containing protein); A0A453AS93 (CRC domain-containing protein); A0A453BIX9 (Uncharacterized protein); A0A453BNL2 (Uncharacterized protein); A0A453BYD3 (E2F_TDP domain-containing protein); A0A453DGD0 (CRC domain-containing protein); A0A453DTG7 (Uncharacterized protein); A0A453DWK5 (Uncharacterized protein); A0A453E603 (SANT domain-containing protein); A0A453EHU3 (Uncharacterized protein); A0A453FJY6 (CRC domain-containing protein); A0A453H343 (CRC domain-containing protein); A0A453HZE3 (Uncharacterized protein); A0A453ISE1 (Uncharacterized protein); A0A453JEV0 (DIRP domain-containing protein); A0A453JQV2 (CRC domain-containing protein); A0A453JQV5 (CRC domain-containing protein); A0A453K9A3 (E2F_TDP domain-containing protein); A0A453LFJ8 (Uncharacterized protein); A0A453LVD4 (Uncharacterized protein); A0A453MEJ0 (Uncharacterized protein); A0A453MVI4 (Peptidase_S9 domain-containing protein); A0A453NYS2 (E2F_TDP domain-containing protein); A0A453RNE7 (Uncharacterized protein); A0A453S884 (CRC domain-containing protein)
G0 and Early G1, and E2F transcription factor CC-MB domain: A0A452YB02 (Uncharacterized protein); A0A452ZHX3 (CRC domain-containing protein); A0A453A2D0 (CRC domain-containing protein); A0A453AS93 (CRC domain-containing protein); A0A453BIX9 (Uncharacterized protein); A0A453BNL2 (Uncharacterized protein); A0A453BYD3 (E2F_TDP domain-containing protein); A0A453DGD0 (CRC domain-containing protein); A0A453DTG7 (Uncharacterized protein); A0A453E603 (SANT domain-containing protein); A0A453FJY6 (CRC domain-containing protein); A0A453H343 (CRC domain-containing protein); A0A453HZE3 (Uncharacterized protein); A0A453ISE1 (Uncharacterized protein); A0A453JEV0 (DIRP domain-containing protein); A0A453JQV2 (CRC domain-containing protein); A0A453JQV5 (CRC domain-containing protein); A0A453K9A3 (E2F_TDP domain-containing protein); A0A453LFJ8 (Uncharacterized protein); A0A453LVD4 (Uncharacterized protein); A0A453NYS2 (E2F_TDP domain-containing protein); A0A453RNE7 (Uncharacterized protein); A0A453S884 (CRC domain-containing protein)
G0 and Early G1, and E2F transcription factor CC-MB domain: A0A452YB02 (Uncharacterized protein); A0A453A2D0 (CRC domain-containing protein); A0A453AS93 (CRC domain-containing protein); A0A453BNL2 (Uncharacterized protein); A0A453BYD3 (E2F_TDP domain-containing protein); A0A453DGD0 (CRC domain-containing protein); A0A453E603 (SANT domain-containing protein); A0A453HZE3 (Uncharacterized protein); A0A453ISE1 (Uncharacterized protein); A0A453JEV0 (DIRP domain-containing protein); A0A453JQV2 (CRC domain-containing protein); A0A453JQV5 (CRC domain-containing protein); A0A453K9A3 (E2F_TDP domain-containing protein); A0A453LFJ8 (Uncharacterized protein); A0A453LVD4 (Uncharacterized protein); A0A453NYS2 (E2F_TDP domain-containing protein); A0A453RNE7 (Uncharacterized protein); A0A453S884 (CRC domain-containing protein)
Mixed, incl. E2F-DP heterodimerization region, and DIRP domain: A0A452YB02 (Uncharacterized protein); A0A453A2D0 (CRC domain-containing protein); A0A453BNL2 (Uncharacterized protein); A0A453BYD3 (E2F_TDP domain-containing protein); A0A453E603 (SANT domain-containing protein); A0A453HZE3 (Uncharacterized protein); A0A453ISE1 (Uncharacterized protein); A0A453JEV0 (DIRP domain-containing protein); A0A453LVD4 (Uncharacterized protein); A0A453NYS2 (E2F_TDP domain-containing protein); A0A453RNE7 (Uncharacterized protein); A0A453S884 (CRC domain-containing protein)
E2F-DP heterodimerization region, and DIRP domain: A0A452YB02 (Uncharacterized protein); A0A453BNL2 (Uncharacterized protein); A0A453E603 (SANT domain-containing protein); A0A453NYS2 (E2F_TDP domain-containing protein); A0A453RNE7 (Uncharacterized protein)
E2F-DP heterodimerization region, and DIRP domain: A0A453BYD3 (E2F_TDP domain-containing protein); A0A453HZE3 (Uncharacterized protein); A0A453ISE1 (Uncharacterized protein); A0A453JEV0 (DIRP domain-containing protein); A0A453S884 (CRC domain-containing protein)
Regulation of secondary cell wall biogenesis, and MYB-like transcription factor EOBI/EOBII-like, plant: A0A452ZDR8 (HTH myb-type domain-containing protein); A0A453F3T2 (Uncharacterized protein); A0A453H8C2 (Uncharacterized protein); A0A453LET9 (Uncharacterized protein); A0A453LVS4 (Uncharacterized protein)
Mixed, incl. Adrenodoxin, iron-sulphur binding site, and NADPH-dependent FMN reductase: A0A453AA54 (Oxidored_FMN domain-containing protein); A0A453GPE8 (FMN_red domain-containing protein); A0A453IDE6 (Uncharacterized protein); A0A453KUT5 (2Fe-2S ferredoxin-type domain-containing protein); A0A453N2L6 (Nitroreductase domain-containing protein)
